Nitrate reduction (assimilation) in Sphingomonas trueperi

Class: Nitrogen metabolism. Proteins placed by automatic annotation (unreviewed entries).

Other members. Genes: GGR89_002994 (A0A7X6BED1)
